Pathway: Base excision repair - Flavivirga eckloniae
KEGG pathway fek03410
Organism: Flavivirga eckloniae (Prokaryotes > Bacteria > Bacteroidota > Flavivirga)
Derived from the reference map by orthology, which does not show that the pathway is active here.
Class: Genetic Information Processing > Replication and repair

[Genes]
C1H87_00260: endonuclease III [K10773; EC 3.2.2.-, 4.2.99.18]
C1H87_23020: uracil-DNA glycosylase [K03648; EC 3.2.2.27]
mutY (C1H87_14420): A/G-specific adenine glycosylase [K03575; EC 3.2.2.31]
C1H87_14670: DNA-3-methyladenine glycosylase I [K01246; EC 3.2.2.20]
xth (C1H87_14390): exodeoxyribonuclease III [K01142; EC 3.1.11.2]
C1H87_09590: DNA polymerase I [K02335; EC 2.7.7.7]
recJ (C1H87_12925): single-stranded-DNA-specific exonuclease RecJ [K07462; EC 3.1.-.-]
C1H87_03545: DNA ligase (NAD(+)) LigA [K01972; EC 6.5.1.2]
